# Photosynthesis > photophosphorylation > chlororespiration > NADH dehydrogenase-like (NDH) complex > electron donor-binding subcomplex E > component NdhT

Organism: Chenopodium quinoa
Source: MapMan bin assignment (MapMan store resource 546)

Genes assigned to this bin (2):
- aur62004631-ra
- aur62022706-ra

Identifier: 1.1.8.1.5.2
Parent bin: Photosynthesis > photophosphorylation > chlororespiration > NADH dehydrogenase-like (NDH) complex > electron donor-binding subcomplex E
